# Amn
Organism: Mus musculus (translated from human by orthology)
Evidence: text mining, prediction, high-throughput screens or automatic expansion of pathway diagrams; not curated as such by hand
Identifier: Q99JB7
Protein name: Protein amnionless

Text-mined or predicted regulation:
Transcription factors without a cited paper, each regulates transcription of Amn: Bcl3 [ENCODE-proximal]; Ctcf, E2f1, E2f4, Egr1, Tfap2c [PAZAR, DoRothEA confidence D]; E2f6, Fos, Gabpa, Gata2, Hdac2, Hmgn3, Jund, Max, Myc, Spi1, Tal1, Zbtb7a [ENCODE-distal]; Hnf4a [ARACNe-GTEx, PAZAR, DoRothEA confidence D]; Klf5 [ARACNe-GTEx, ReMap, DoRothEA confidence C]; Mbd2 [ReMap, DoRothEA confidence D]